Valine, leucine and isoleucine biosynthesis - Cronobacter dublinensis
KEGG pathway cdm00290
Organism: Cronobacter dublinensis (Prokaryotes > Bacteria > Enterobacteria > Cronobacter)
The steps and any description are KEGG's general ones. This genome's genes are matched to them by orthology.
Class: Metabolism > Amino acid metabolism

Valine/isoleucine biosynthesis, pyruvate => valine / 2-oxobutanoate => isoleucine (module M00019, complete in this genome)
Step 1: Pyruvate => (S)-2-Acetolactate. (S)-2-Acetolactate + CO2 <=> 2 Pyruvate (R00226, EC 2.2.1.6). Catalysed by acetolactate synthase I/II/III large subunit: AFK67_14575, AFK67_03590, AFK67_01175; acetolactate synthase I/III small subunit: ilvH (AFK67_03595); acetolactate synthase II small subunit: ilvM (AFK67_01180).
Step 2: (S)-2-Acetolactate <=> 3-Hydroxy-3-methyl-2-oxobutanoic acid (R05071, EC 1.1.1.86). Catalysed by ketol-acid reductoisomerase: AFK67_01205.
Step 3: 3-Hydroxy-3-methyl-2-oxobutanoic acid <=> (R)-2,3-Dihydroxy-3-methylbutanoate. (R)-2,3-Dihydroxy-3-methylbutanoate + NADP+ <=> 3-Hydroxy-3-methyl-2-oxobutanoic acid + NADPH + H+ (R04440, EC 1.1.1.86). Catalysed by ketol-acid reductoisomerase: AFK67_01205.
- Alternative to steps 2-3: (S)-2-Acetolactate => (R)-2,3-Dihydroxy-3-methylbutanoate. (R)-2,3-Dihydroxy-3-methylbutanoate + NADP+ <=> (S)-2-Acetolactate + NADPH + H+ (R04439, EC 1.1.1.86). Catalysed by ketol-acid reductoisomerase: AFK67_01205.
Step 4: (R)-2,3-Dihydroxy-3-methylbutanoate => 3-Methyl-2-oxobutanoic acid. (R)-2,3-Dihydroxy-3-methylbutanoate <=> 3-Methyl-2-oxobutanoic acid + H2O (R04441, EC 4.2.1.9). Catalysed by dihydroxy-acid dehydratase: AFK67_01190.
Step 5: 3-Methyl-2-oxobutanoic acid => L-Valine. L-Valine + 2-Oxoglutarate <=> 3-Methyl-2-oxobutanoic acid + L-Glutamate (R01214, EC 2.6.1.42). Catalysed by branched-chain amino acid aminotransferase: AFK67_01185.
Step 6: New starting compound: 2-Oxobutanoate => (S)-2-Aceto-2-hydroxybutanoate. Pyruvate + 2-Oxobutanoate <=> (S)-2-Aceto-2-hydroxybutanoate + CO2 (R08648, EC 2.2.1.6). Catalysed by acetolactate synthase I/II/III large subunit: AFK67_14575, AFK67_03590, AFK67_01175; acetolactate synthase I/III small subunit: ilvH; acetolactate synthase II small subunit: ilvM.
Step 7: (S)-2-Aceto-2-hydroxybutanoate <=> (R)-3-Hydroxy-3-methyl-2-oxopentanoate (R05069, EC 1.1.1.86). Catalysed by ketol-acid reductoisomerase: AFK67_01205.
Step 8: (R)-3-Hydroxy-3-methyl-2-oxopentanoate <=> (R)-2,3-Dihydroxy-3-methylpentanoate. (R)-2,3-Dihydroxy-3-methylpentanoate + NADP+ <=> (R)-3-Hydroxy-3-methyl-2-oxopentanoate + NADPH + H+ (R05068, EC 1.1.1.86). Catalysed by ketol-acid reductoisomerase: AFK67_01205.
Step 9: (R)-2,3-Dihydroxy-3-methylpentanoate => (S)-3-Methyl-2-oxopentanoic acid. (R)-2,3-Dihydroxy-3-methylpentanoate <=> (S)-3-Methyl-2-oxopentanoic acid + H2O (R05070, EC 4.2.1.9). Catalysed by dihydroxy-acid dehydratase: AFK67_01190.
Step 10: (S)-3-Methyl-2-oxopentanoic acid => L-Isoleucine. L-Isoleucine + 2-Oxoglutarate <=> (S)-3-Methyl-2-oxopentanoic acid + L-Glutamate (R02199, EC 2.6.1.42). Catalysed by branched-chain amino acid aminotransferase: AFK67_01185.

Leucine biosynthesis, 2-oxoisovalerate => 2-oxoisocaproate (module M00432, complete in this genome)
Step 1: 3-Methyl-2-oxobutanoic acid + Acetyl-CoA => alpha-Isopropylmalate. alpha-Isopropylmalate + CoA <=> Acetyl-CoA + 3-Methyl-2-oxobutanoic acid + H2O (R01213, EC 2.3.3.13). Catalysed by 2-isopropylmalate synthase: AFK67_05600, AFK67_03575.
Step 2: alpha-Isopropylmalate <=> (2R,3S)-3-Isopropylmalate. alpha-Isopropylmalate <=> 2-Isopropylmaleate + H2O (R03968, EC 4.2.1.33). Catalysed by 3-isopropylmalate/(R)-2-methylmalate dehydratase large subunit: AFK67_03565; 3-isopropylmalate/(R)-2-methylmalate dehydratase small subunit: leuD (AFK67_03560). Then: (2R,3S)-3-Isopropylmalate <=> 2-Isopropylmaleate + H2O (R04001, EC 4.2.1.33). Catalysed by 3-isopropylmalate/(R)-2-methylmalate dehydratase large subunit: AFK67_03565; 3-isopropylmalate/(R)-2-methylmalate dehydratase small subunit: leuD.
Step 3: (2R,3S)-3-Isopropylmalate => 4-Methyl-2-oxopentanoate. (2R,3S)-3-Isopropylmalate + NAD+ <=> (2S)-2-Isopropyl-3-oxosuccinate + NADH + H+ (R04426, EC 1.1.1.85). Catalysed by 3-isopropylmalate dehydrogenase: AFK67_03570. Then: 4-Methyl-2-oxopentanoate + CO2 <=> (2S)-2-Isopropyl-3-oxosuccinate (R01652). Non-enzymatic.

Isoleucine biosynthesis, pyruvate => 2-oxobutanoate (module M00535, partly present)
Step 1: Pyruvate => (R)-2-Methylmalate. Reaction R07399. No gene is listed for this step.
Step 2: (R)-2-Methylmalate => 2-Methylmaleate. (R)-2-Methylmalate <=> 2-Methylmaleate + H2O (R03896, EC 4.2.1.35). Catalysed by 3-isopropylmalate/(R)-2-methylmalate dehydratase large subunit: AFK67_03565; 3-isopropylmalate/(R)-2-methylmalate dehydratase small subunit: leuD.
Step 3: 2-Methylmaleate => D-erythro-3-Methylmalate. 2-Methylmaleate + H2O <=> D-erythro-3-Methylmalate (R03898, EC 4.2.1.35). Catalysed by 3-isopropylmalate/(R)-2-methylmalate dehydratase large subunit: AFK67_03565; 3-isopropylmalate/(R)-2-methylmalate dehydratase small subunit: leuD.
Step 4: D-erythro-3-Methylmalate => 2-Oxobutanoate. 2-Oxobutanoate + CO2 + NADH + H+ <=> D-erythro-3-Methylmalate + NAD+ (R00994, EC 1.1.1.85). Catalysed by 3-isopropylmalate dehydrogenase: AFK67_03570.

Further reactions
- L-Threonine => 2-Oxobutanoate. L-Threonine <=> 2-Oxobutanoate + Ammonia (R00996, EC 4.3.1.19). Catalysed by threonine dehydratase: AFK67_01195.
- 3-Methyl-2-oxobutanoic acid <=> L-Valine. L-Valine + Pyruvate <=> 3-Methyl-2-oxobutanoic acid + L-Alanine (R01215, EC 2.6.1.66). Catalysed by valine--pyruvate aminotransferase: avtA (AFK67_19970); alanine-synthesizing transaminase: AFK67_14220.
- L-Leucine <=> 4-Methyl-2-oxopentanoate. L-Leucine + 2-Oxoglutarate <=> 4-Methyl-2-oxopentanoate + L-Glutamate (R01090, EC 2.6.1.42). Catalysed by branched-chain amino acid aminotransferase: AFK67_01185.

Compounds on the reference map, across all species
Pyruvate; Acetyl-CoA; 2-Oxobutanoate; L-Leucine; 3-Methyl-2-oxobutanoic acid; L-Valine; L-Threonine; 4-Methyl-2-oxopentanoate; L-Isoleucine; (S)-3-Methyl-2-oxopentanoic acid; 2-Methylmaleate; alpha-Isopropylmalate; (R)-2-Methylmalate; 2-Isopropylmaleate; 3-Hydroxy-3-methyl-2-oxobutanoic acid; (2S)-2-Isopropyl-3-oxosuccinate; (R)-2,3-Dihydroxy-3-methylbutanoate; (2R,3S)-3-Isopropylmalate; (S)-2-Aceto-2-hydroxybutanoate; (R)-2,3-Dihydroxy-3-methylpentanoate; (S)-2-Acetolactate; D-erythro-3-Methylmalate; (R)-3-Hydroxy-3-methyl-2-oxopentanoate

Modules complete in this genome
- Valine/isoleucine biosynthesis, pyruvate => valine / 2-oxobutanoate => isoleucine (M00019)
- Isoleucine biosynthesis, threonine => 2-oxobutanoate => isoleucine (M00570)
- Leucine biosynthesis, 2-oxoisovalerate => 2-oxoisocaproate (M00432)

Related pathways
- Glycine, serine and threonine metabolism; Valine, leucine and isoleucine degradation; Pyruvate metabolism
